Sulfur relay system - Capnocytophaga stomatis
KEGG pathway csto04122
Organism: Capnocytophaga stomatis (Prokaryotes > Bacteria > Bacteroidota > Capnocytophaga)
Genes are placed on KEGG's reference pathway by orthology. The organism may not use every step.
Class: Genetic Information Processing > Folding, sorting and degradation

[Interactions and regulation (reference wiring, genes placed by orthology)]
- CGC58_11065 [iscS] activates CGC58_09850 [moeB].

[Genes]
- CGC58_11065: cysteine desulfurase [K04487; EC 2.8.1.7]
- CGC58_01090: tRNA 2-thiouridine(34) synthase MnmA [K00566; EC 2.8.1.13]
- CGC58_09850: thiamine biosynthesis protein ThiF [K21029; EC 2.7.7.80]
- thiS (CGC58_09885): thiamine biosynthesis protein ThiS [K03154]
